Carbohydrate-active enzymes of one genome, by CAZy family (locus or protein name [GenBank protein]).
Glycoside Hydrolases (GH) in 46 proteins; GlycosylTransferases (GT) in 43 proteins; Carbohydrate Esterases (CE) in 3 proteins; Carbohydrate-Binding Modules (CBM) in 12 proteins

GH1 (2): AV16_16510 [AHR57723.1]; AV16_20625 [AHR58426.1]
GH3 (2): AV16_12220 [AHR56993.1]; AV16_10650 [AHR56722.1]
GH4 (2): AV16_23490 [AHR58888.1]; AV16_09985 [AHR56609.1]
GH8 (1): AV16_19690 [AHR58268.1]
GH13 (4): AV16_19985 (MalS) [AHR58318.1]; AV16_06065 [AHR55932.1]; AV16_24225 [AHR59017.1]; AV16_08665 [AHR56374.1]
GH18+CBM5 (1): AV16_00095 [AHR54923.1]
GH19 (1): AV16_06715 (fragment) [AHR56044.1]
GH19+CBM73 (1): AV16_01365 [AHR55143.1]
GH23 (5): AV16_25020 [AHR59137.1]; AV16_07165 (EmtA) [AHR56117.1]; AV16_15515 [AHR57546.1]; AV16_14490 [AHR57370.1]; AV16_16885 (MltC) [AHR57785.1]
GH23+CBM50+CBM50 (1): AV16_01505 (MltD) [AHR55165.1]
GH24 (2): AV16_19615 (fragment) [AHR58256.1]; AV16_06625 [AHR56030.1]
GH31 (3): AV16_21960 [AHR58640.1]; AV16_00230 [AHR54946.1]; AV16_20455 [AHR58404.1]
GH33 (1): AV16_10400 [AHR56682.1]
GH37 (2): AV16_07180 (TreA) [AHR56120.1]; AV16_19605 (TreF) [AHR58254.1]
GH43 (1): AV16_00880 [AHR55055.1]
GH73 (2): AV16_10805 (FlgJ) [AHR56750.1]; AV16_19975 [AHR58317.1]
GH77 (1): AV16_19135 (MalQ) [AHR58167.1]
GH102 (1): AV16_16150 (MltA) [AHR57661.1]
GH103 (1): AV16_15260 [AHR57498.1]
GH105 (1): AV16_06350 [AHR55979.1]
GH108 (2): AV16_08120 [AHR56275.1]; AV16_00085 [AHR54921.1]
GH127 (1): AV16_20065 [AHR58333.1]
GH186 (2): AV16_10985 (MdoG) [AHR56782.1]; AV16_08310 (MdoD) [AHR56309.1]
GHnc (1): AV16_20745 [AHR58445.1]
GT1 (1): AV16_14920 [AHR57444.1]
GT2 (10): AV16_11945 [AHR56944.1]; AV16_10980 [AHR56781.1]; AV16_20235 [AHR58363.1]; AV16_19700 (BcsA) [AHR58270.1]; AV16_11925 [AHR56940.1]; AV16_12890 [AHR57105.1]; AV16_11785 [AHR56913.1]; AV16_03010 [AHR55430.1]; AV16_11795 [AHR56915.1]; AV16_13455 (short fragment) [AHR57201.1]
GT4 (6): AV16_11870 [AHR56929.1]; AV16_20295 [AHR58375.1]; AV16_20270 [AHR58370.1]; AV16_11790 [AHR56914.1]; AV16_11900 [AHR56935.1]; AV16_20310 [AHR58378.1]
GT5 (1): AV16_19240 (GlgA) [AHR58188.1]
GT8 (2): AV16_20285 [AHR58373.1]; AV16_20290 [AHR58374.1]
GT9 (3): AV16_20315 [AHR58379.1]; AV16_20255 [AHR58367.1]; AV16_20260 [AHR58368.1]
GT19 (1): AV16_01345 (LpxB) [AHR55139.1]
GT20 (1): AV16_06255 [AHR55963.1]
GT26 (1): AV16_21440 [AHR58564.1]
GT28 (1): AV16_00760 (MurG) [AHR55033.1]
GT30 (1): AV16_20320 [AHR58380.1]
GT35 (2): AV16_19235 [AHR58187.1]; AV16_19140 [AHR58168.1]
GT51 (4): AV16_14275 [AHR57334.1]; AV16_01130 (MrcB) [AHR55098.1]; AV16_19020 (MrcA) [AHR58147.1]; AV16_18075 (MtgA) [AHR57987.1]
GT56 (1): AV16_21430 [AHR58562.1]
GT73 (1): AV16_20275 [AHR58371.1]
GT83 (1): AV16_12905 (ArnT) [AHR57108.1]
GT119 (2): AV16_00755 [AHR55032.1]; AV16_03420 [AHR55503.1]
GT120 (1): AV16_21435 [AHR58563.1]
GT121 (1): AV16_20265 [AHR58369.1]
GTnc (2): AV16_11935 [AHR56942.1]; AV16_22765 [AHR58770.1]
CE8 (1): AV16_04200 [AHR55624.1]
CE9 (1): AV16_03675 (NagA) [AHR55539.1]
CE11 (1): AV16_00790 (LpxC) [AHR55039.1]
CBM34+GH13 (1): AV16_02175 [AHR55281.1]
CBM48+GH13 (4): AV16_19250 [AHR58190.1]; AV16_08660 [AHR56373.1]; AV16_19255 [AHR58191.1]; AV16_08670 [AHR56375.1]
CBM50 (4): AV16_15760 (NlpD) [AHR57592.1]; AV16_16435 [AHR57709.1]; AV16_06460 [AHR56000.1]; AV16_15040 [AHR57465.1]

The entry described above is Salmonella enterica subsp. enterica serovar Enteritidis str. EC20111515.